Capsule polysaccharide biosynthesis in Streptococcus downei MFe28

Class: Capsule biogenesis. Proteins placed by automatic annotation (unreviewed entries).

Member: non-specific protein-tyrosine kinase (EC 2.7.10.2). Genes: wze (NCTC11391_02107, A0A380JGZ0)
  L-tyrosyl-[protein] + ATP = O-phospho-L-tyrosyl-[protein] + ADP + H(+) [RHEA:10596]
Member: protein-tyrosine-phosphatase (EC 3.1.3.48). Genes: cpsB (NCTC11391_02109, A0A380JGB5)
  O-phospho-L-tyrosyl-[protein] + H2O = L-tyrosyl-[protein] + phosphate [RHEA:10684]
Other members. Genes: cpsC (NCTC11391_02108, A0A380JI92)
